One subsystem of 754.3 (emmamglass/PATHGENN), a genome-scale metabolic model of Pasteurella dagmatis: 3 reactions and 2 genes.
The model file names no subsystems; reactions are grouped by the subsystem or pathway that their identifiers have in BiGG, VMH, KEGG or MetaCyc, so a group may be only a fragment of its pathway.

1. scyllo-inositol:NADP+ oxidoreductase, EC 1.1.1.-, 1.1.1.371
   scyllo-Inositol + NADP ⇌ 2-Inosose + NADPH + H+  (cytosol)
   Genes: pdag:4362423_00789

2. 1D-myo-Inositol 1-phosphate phosphohydrolase, EC 3.1.3.25
   Inositol 1-phosphate + H2O → L-Inositol + Phosphate  (cytosol)
   Genes: pdag:4362423_00185

3. 1D-myo-Inositol 4-phosphate phosphohydrolase, EC 3.1.3.25
   Inositol 4-phosphate + H2O → Phosphate + L-Inositol  (cytosol)
   Genes: pdag:4362423_00185

Subsystem: Inositol phosphate metabolism